A KEGG organism pathway
Organism: Entomomonas moraniae (Prokaryotes > Bacteria > other Gammaproteobacteria > Entomomonas)
Derived from the reference map by orthology, which does not show that the pathway is active here.

[Reactions]
- Chloranil => Tetrachlorohydroquinone. Tetrachlorohydroquinone + NAD+ <=> Chloranil + NADH + H+ (R11585, EC 1.1.1.404). Catalysed by tetrachlorobenzoquinone reductase: DM558_02380.
- Chloroacetic acid => Glycolate. Chloroacetic acid + H2O <=> Glycolate + Hydrochloric acid (R05287, EC 3.8.1.3). Catalysed by haloacetate dehalogenase: DM558_02535.

Name of this pathway: Chlorocyclohexane and chlorobenzene degradation - Entomomonas moraniae
KEGG pathway emo00361
Class: Metabolism > Xenobiotics biodegradation and metabolism
